Glutamate metabolism in Eubacterium cellulosolvens 6
Subsystem of AGORA2 Eubacterium cellulosolvens 6, a genome-scale metabolic model of Eubacterium cellulosolvens 6, version 2.01. It holds 7 reactions and 16 genes.

- D-Glutamate <-> L-glutamate in the cytosol. glutamate racemase (EC 5.1.1.3), encoded by 633697.3.624.peg.
- ATP + L-glutamate + Ammonium -> ADP + L-glutamine + H+ + phosphate in the cytosol. Glutamine Synthetase (EC 6.3.1.2), encoded by 633697.3.1040_19.peg or 633697.3.483_18.peg or 633697.3.925_19.peg.
- 2 L-glutamate + NADP+ <-> 2-Oxoglutarate + L-glutamine + H+ + NADPH in the cytosol. L-Glutamate:NADP+ oxidoreductase (transaminating) (EC 1.4.1.13), encoded by (g.2673.peg.2523 or g.2673.peg.924) and g.2673.peg.2308.
- L-glutamate + H2O + NADP+ <-> 2-Oxoglutarate + H+ + NADPH + Ammonium in the cytosol. glutamate dehydrogenase (NADP) (EC 1.4.1.4), encoded by 633697.3.2239_8.peg.
- 2-Oxoglutarate + L-glutamine + H+ + NADH -> 2 L-glutamate + NAD+ in the cytosol. glutamate synthase (NADH2) (EC 1.4.1.13), encoded by 633697.3.100_1.peg or 633697.3.923_2.peg or 633697.3.924_1.peg.
- L-glutamate + H+ -> 4-Aminobutanoate + CO2 in the cytosol. Glutamate Decarboxylase (EC 4.1.1.15), encoded by g.2673.peg.2478 or g.2673.peg.580.
- 2-Oxoglutarate + L-glutamine + H+ + NADPH -> 2 L-glutamate + NADP+ in the cytosol. glutamate synthase (NADPH) (EC 1.4.1.13), encoded by 633697.3.peg.100 or 633697.3.peg.923 or 633697.3.peg.924.